Glutathione metabolism in Neolewinella agarilytica

Class: Sulfur metabolism. Proteins placed by automatic annotation (unreviewed entries).

Member: glutathione gamma-glutamate hydrolase (EC 3.4.19.13); gamma-glutamyltransferase (EC 2.3.2.2). Genes: SAMN05444359_12267 (A0A1H9L013)
  an S-substituted glutathione + H2O = an S-substituted L-cysteinylglycine + L-glutamate [RHEA:59468]
  an N-terminal (5-L-glutamyl)-[peptide] + an alpha-amino acid = 5-L-glutamyl amino acid + an N-terminal L-alpha-aminoacyl-[peptide] [RHEA:23904]
  glutathione + H2O = L-cysteinylglycine + L-glutamate [RHEA:28807]
